One subsystem of EMBL GEMs Streptomyces virginiae NRRL ISP 5094, a genome-scale metabolic model of Streptomyces virginiae NRRL ISP 5094: 7 reactions and 14 genes.
The model file names no subsystems; reactions are grouped by the subsystem or pathway that their identifiers have in BiGG, VMH, KEGG or MetaCyc, so a group may be only a fragment of its pathway.

reaction | equation | compartment | EC | gene rule | PMID
Alanyl aminopeptidase (cys-gly) | Cys-Gly + H2O → L-Cysteine + Glycine | cytosol | 3.4.13.18 | WP_030828679.1 or WP_030894629.1 | -
Sulfate adenyltransferase | ATP + GTP + H2O + Sulfate → Adenosine 5'-phosphosulfate + GDP + Phosphate + Diphosphate | cytosol | 2.7.7.4 | tuf or (WP_030826416.1 and WP_030826418.1) | -
Adenylyl-sulfate kinase | Adenosine 5'-phosphosulfate + ATP → ADP + H+ + 3'-Phosphoadenylyl sulfate | cytosol | 2.7.1.25 | WP_030826414.1 or WP_030830338.1 or (WP_030826416.1 and WP_030826418.1) | -
Phosphoadenylyl-sulfate reductase (thioredoxin) | 3'-Phosphoadenylyl sulfate + Reduced thioredoxin → 2 H+ + Adenosine 3',5'-bisphosphate + Sulfite + Oxidized thioredoxin | cytosol | 1.8.4.8 | WP_030817070.1 or WP_030821028.1 or WP_030826412.1 | -
3',5'-bisphosphate nucleotidase | H2O + Adenosine 3',5'-bisphosphate → AMP + Phosphate | cytosol | 3.1.3.7 | - | -
Serine O-acetyltransferase | Acetyl-CoA + L-Serine ⇌ O-Acetyl-L-serine + Coenzyme A | cytosol | 2.3.1.30 | JOF58_RS11370 | -
Cysteine synthase | O-Acetyl-L-serine + Hydrogen sulfide → Acetate + L-Cysteine + H+ | cytosol | 2.5.1.65 | WP_030818584.1 or WP_030821432.1 or JOF58_RS15885 | -

Subsystem: Cysteine Metabolism